A KEGG organism pathway
Organism: Alkalimarinus sediminis (Prokaryotes > Bacteria > other Gammaproteobacteria > Alkalimarinus)
The steps and any description are KEGG's general ones. This genome's genes are matched to them by orthology.

[Reactions]
  L-Glutamate <=> Ammonia + 2-Oxoglutarate. L-Glutamate + NAD+ + H2O <=> 2-Oxoglutarate + Ammonia + NADH + H+ (R00243, EC 1.4.1.2). Catalysed by glutamate dehydrogenase: NNL22_04225.
  L-Glutamate <=> Ammonia + 2-Oxoglutarate. L-Glutamate + NADP+ + H2O <=> 2-Oxoglutarate + Ammonia + NADPH + H+ (R00248, EC 1.4.1.13). Catalysed by glutamate synthase (NADPH) large chain: gltB (NNL22_12920); glutamate synthase (NADPH) small chain: NNL22_12915.
  L-Glutamine + 2-Oxoglutarate => L-Glutamate. 2 L-Glutamate + NADP+ <=> L-Glutamine + 2-Oxoglutarate + NADPH + H+ (R00114, EC 1.4.1.13). Catalysed by glutamate synthase (NADPH) large chain: gltB; glutamate synthase (NADPH) small chain: NNL22_12915.
  L-Glutamate => L-Glutamine. ATP + L-Glutamate + Ammonia <=> ADP + Orthophosphate + L-Glutamine (R00253, EC 6.3.1.2). Catalysed by glutamine synthetase: glnA (NNL22_02305), NNL22_09660, NNL22_15765.
  L-Glutamine => Ammonia + L-Glutamate. L-Glutamine + H2O <=> L-Glutamate + Ammonia (R00256, EC 6.3.5.5). Catalysed by carbamoyl-phosphate synthase large subunit: carB (NNL22_14475); carbamoyl-phosphate synthase small subunit: carA (NNL22_14480).
  L-Glutamine => Carbamoyl phosphate. 2 ATP + L-Glutamine + HCO3- + H2O <=> 2 ADP + Orthophosphate + L-Glutamate + Carbamoyl phosphate (R00575, EC 6.3.5.5). Catalysed by carbamoyl-phosphate synthase large subunit: carB; carbamoyl-phosphate synthase small subunit: carA.
  L-Glutamine => D-Glucosamine 6-phosphate. L-Glutamine + D-Fructose 6-phosphate <=> L-Glutamate + D-Glucosamine 6-phosphate (R00768, EC 2.6.1.16). Catalysed by glutamine---fructose-6-phosphate transaminase (isomerizing): glmS (NNL22_18595).
  L-Glutamine => 5-Phosphoribosylamine. 5-Phosphoribosylamine + Diphosphate + L-Glutamate <=> L-Glutamine + 5-Phospho-alpha-D-ribose 1-diphosphate + H2O (R01072, EC 2.4.2.14). Catalysed by amidophosphoribosyltransferase: purF (NNL22_05630).
  L-Alanine <=> Pyruvate. L-Alanine + 2-Oxoglutarate <=> Pyruvate + L-Glutamate (R00258, EC 2.6.1.2). Catalysed by alanine-synthesizing transaminase: NNL22_07450.
  Pyruvate => L-Alanine. L-Alanine + NAD+ + H2O <=> Pyruvate + Ammonia + NADH + H+ (R00396, EC 1.4.1.1). Catalysed by alanine dehydrogenase: ald (NNL22_15780).
  L-Aspartate <=> Oxaloacetate. L-Aspartate + 2-Oxoglutarate <=> Oxaloacetate + L-Glutamate (R00355, EC 2.6.1.1). Catalysed by aspartate aminotransferase: NNL22_08795.
  L-Aspartate => Oxaloacetate. L-Aspartate + H2O + Oxygen <=> Oxaloacetate + Ammonia + Hydrogen peroxide (R00357, EC 1.4.3.16). Catalysed by L-aspartate oxidase: nadB (NNL22_10710).
  L-Aspartate => N6-(1,2-Dicarboxyethyl)-AMP. GTP + IMP + L-Aspartate <=> GDP + Orthophosphate + N6-(1,2-Dicarboxyethyl)-AMP (R01135, EC 6.3.4.4). Catalysed by adenylosuccinate synthase: NNL22_13795.
  N6-(1,2-Dicarboxyethyl)-AMP => Fumarate. N6-(1,2-Dicarboxyethyl)-AMP <=> Fumarate + AMP (R01083, EC 4.3.2.2). Catalysed by adenylosuccinate lyase: purB (NNL22_05925).
  L-Aspartate => N-Carbamoyl-L-aspartate. Carbamoyl phosphate + L-Aspartate <=> Orthophosphate + N-Carbamoyl-L-aspartate (R01397, EC 2.1.3.2). Catalysed by aspartate carbamoyltransferase catalytic subunit: NNL22_16390.
  L-Aspartate => N-(L-Arginino)succinate. ATP + L-Citrulline + L-Aspartate <=> AMP + Diphosphate + N-(L-Arginino)succinate (R01954, EC 6.3.4.5). Catalysed by argininosuccinate synthase: NNL22_08900.
  N-(L-Arginino)succinate => Fumarate. N-(L-Arginino)succinate <=> Fumarate + L-Arginine (R01086, EC 4.3.2.1). Catalysed by argininosuccinate lyase: argH (NNL22_17065).

The pathway described above: Alanine, aspartate and glutamate metabolism - Alkalimarinus sediminis
KEGG pathway asem00250
Class: Metabolism > Amino acid metabolism
